Tetrahydrofolate interconversion in Tenacibaculum adriaticum

Class: One-carbon metabolism. Proteins placed by automatic annotation (unreviewed entries).

Member: glycine hydroxymethyltransferase (EC 2.1.2.1). Genes: glyA (C7447_102394, A0A5S5DVK4)
  (6R)-5,10-methylene-5,6,7,8-tetrahydrofolate + glycine + H2O = (6S)-5,6,7,8-tetrahydrofolate + L-serine [RHEA:15481]
Member: methylenetetrahydrofolate reductase (NADH) (EC 1.5.1.54); methylenetetrahydrofolate reductase [NAD(P)H] (EC 1.5.1.20). Genes: C7447_10183 (A0A5S5DUU8)
  (6S)-5-methyl-5,6,7,8-tetrahydrofolate + NAD(+) = (6R)-5,10-methylene-5,6,7,8-tetrahydrofolate + NADH + H(+) [RHEA:19821]
Member: formate--tetrahydrofolate ligase (EC 6.3.4.3). Genes: fhs (C7447_1011103, A0A5S5DZP6)
  (6S)-5,6,7,8-tetrahydrofolate + formate + ATP = (6R)-10-formyltetrahydrofolate + ADP + phosphate [RHEA:20221]
Member: methylenetetrahydrofolate dehydrogenase (NADP(+)) (EC 1.5.1.5); methenyltetrahydrofolate cyclohydrolase (EC 3.5.4.9). Genes: folD (C7447_102473, A0A5S5DU11)
  (6R)-5,10-methylene-5,6,7,8-tetrahydrofolate + NADP(+) = (6R)-5,10-methenyltetrahydrofolate + NADPH [RHEA:22812]
  (6R)-5,10-methenyltetrahydrofolate + H2O = (6R)-10-formyltetrahydrofolate + H(+) [RHEA:23700]
